L-alanine degradation via dehydrogenase pathway in Rhodococcus rhodnii LMG 5362

Class: Amino-acid degradation. Proteins placed by automatic annotation (unreviewed entries).

Other members. Genes: Rrhod_1090 (R7WQF0)
